One subsystem of 441162.11 (emmamglass/ProbioticsAndWomensHealth), a genome-scale metabolic model of Burkholderia oklahomensis C6786: 14 reactions and 17 genes.
The model file names no subsystems; reactions are grouped by the subsystem or pathway that their identifiers have in BiGG, VMH, KEGG or MetaCyc, so a group may be only a fragment of its pathway.
Identifiers like boc:BG90_1649 are KEGG genes, often of other species, which seem to stand in for this genome's matching genes.

reaction | equation | compartment | EC | gene rule | PMID
RXN-6321 | 5-Formyltetrahydrofolate + H+ → 5-10-Methenyltetrahydrofolate + H2O | cytosol | 2.1.2.10 | boc:BG90_1649 or age:AA314_08926 | -
N2-Formyl-N1-(5-phospho-D-ribosyl)glycinamide formyltransferase | 2 H+ + Tetrahydrofolate + N-Formyl-GAR ⇌ H2O + 5-10-Methenyltetrahydrofolate + GAR | cytosol | 2.1.2.2 | boc:BG90_725 or boc:BG90_482 or bpro:PMF13cell1_03091 or palg:HFP57_03155 | -
Methenyltetrahydrofolate Cyclohydrolase | H+ + 10-Formyltetrahydrofolate ⇌ H2O + 5-10-Methenyltetrahydrofolate | cytosol | 3.5.4.9 | boc:BG90_2805 | -
Methylenetetrahydrofolate Dehydrogenase (Nadp+) | NADPH + 5-10-Methenyltetrahydrofolate ⇌ NADP + 5-10-Methylenetetrahydrofolate | cytosol | 1.5.1.5 | boc:BG90_2805 | -
5-Methyltetrahydrofolate:Nad+ Oxidoreductase | NADH + H+ + 5-10-Methylenetetrahydrofolate ⇌ 5-Methyltetrahydrofolate + NAD | cytosol | 1.5.1.20 | bok:DM82_2990 or bbar:RHAL1_02630 | -
5,10-methylenetetrahydrofolate reductase (FADH)-(NADP) | NADPH + H+ + 5-10-Methylenetetrahydrofolate ⇌ NADP + 5-Methyltetrahydrofolate | cytosol | 1.5.1.20 | bok:DM82_2990 or bbar:RHAL1_02630 | -
10-Formyltetrahydrofolate:L-methionyl-tRNA N-formyltransferase | 10-Formyltetrahydrofolate + L-Methionyl-tRNA ⇌ N-Formylmethionyl-tRNA + H+ + Tetrahydrofolate | cytosol | 2.1.2.9 | boc:BG90_1465 or dal:Dalk_0631 or thef:E1B22_08265 or bok:DM82_1542 | -
5,6,7,8-Tetrahydrofolate:Nadp+ Oxidoreductase | Folate + 2 NADPH + 2 H+ ⇌ Tetrahydrofolate + 2 NADP | cytosol | 1.5.1.3 | this:HZT40_08735 or nml:Namu_2811 or boc:BG90_2609 | -
5,6,7,8-tetrahydrofolate:NADP+ oxidoreductase | NADP + Tetrahydrofolate ⇌ NADPH + H+ + Dihydrofolate | cytosol | 1.5.1.3 | this:HZT40_08735 or nml:Namu_2811 or boc:BG90_2609 | -
Dihydrofolate:NAD+ oxidoreductase | Dihydrofolate + NAD ⇌ NADH + H+ + Folate | cytosol | 1.5.1.3 | this:HZT40_08735 or nml:Namu_2811 or boc:BG90_2609 | -
5,6,7,8-Tetrahydrofolate:NAD+ oxidoreductase | 2 NAD + Tetrahydrofolate ⇌ 2 NADH + 2 H+ + Folate | cytosol | 1.5.1.3 | this:HZT40_08735 or nml:Namu_2811 or boc:BG90_2609 | -
Dihydrofolate:NADP+ oxidoreductase | NADP + Dihydrofolate ⇌ NADPH + H+ + Folate | cytosol | 1.5.1.3 | this:HZT40_08735 or nml:Namu_2811 or boc:BG90_2609 | -
5,6,7,8-Tetrahydrofolate:NAD+ oxidoreductase | NADH + H+ + Dihydrofolate ⇌ NAD + Tetrahydrofolate | cytosol | 1.5.1.3 | this:HZT40_08735 or nml:Namu_2811 or boc:BG90_2609 | -
5-Formyltetrahydrofolate Cyclo-Ligase | ATP + 5-Formyltetrahydrofolate → ADP + Phosphate + 5-10-Methenyltetrahydrofolate | cytosol | 6.3.3.2 | boc:BG90_1362 | -

Subsystem: One carbon pool by folate